Serotonin biosynthesis in Sylvia atricapilla

Class: Aromatic compound metabolism. Proteins placed by automatic annotation (unreviewed entries).

Sub-pathway: serotonin from L-tryptophan
Step 1 of 2: tryptophan 5-monooxygenase (EC 1.14.16.4). Genes: Tph1 (SYLATR_R12386, A0A7K7DT60), Tph2 (SYLATR_R01994, A0A7K7EEH1)
  (6R)-L-erythro-5,6,7,8-tetrahydrobiopterin + L-tryptophan + O2 = 5-hydroxy-L-tryptophan + (4aS,6R)-4a-hydroxy-L-erythro-5,6,7,8-tetrahydrobiopterin [RHEA:16709]
